Lipoprotein biosynthesis (diacylglyceryl transfer) in Trueperella bernardiae

Class: Protein modification. Proteins placed by automatic annotation (unreviewed entries).

Member: phosphatidylglycerol--prolipoprotein diacylglyceryl transferase (EC 2.5.1.145). Genes: lgt (AQZ59_00349, A0A0W1KNE6)
  L-cysteinyl-[prolipoprotein] + a 1,2-diacyl-sn-glycero-3-phospho-(1'-sn-glycerol) = an S-1,2-diacyl-sn-glyceryl-L-cysteinyl-[prolipoprotein] + sn-glycerol 1-phosphate + H(+) [RHEA:56712]
